Fe-Mo cofactor biosynthesis in Vibrio ziniensis

Class: Cofactor biosynthesis. Proteins placed by automatic annotation (unreviewed entries).

Other members. Genes: nifE (G5S32_17080, A0A6G7CNJ1), nifN (G5S32_17085, A0A6G7CNM3), nifB (G5S32_17495, A0A6G7CP26)
